A KEGG organism pathway
Organism: Nocardioides panacisoli (Prokaryotes > Bacteria > Actinomycetota > Nocardioides)
Genes are placed on KEGG's reference pathway by orthology. The organism may not use every step.

[Genes]
  secD (KUV85_05955): protein translocase subunit SecD [K03072]
  secF (KUV85_05950): protein translocase subunit SecF [K03074]
  secE (KUV85_16170): preprotein translocase subunit SecE [K03073]
  secG (KUV85_04575): preprotein translocase subunit SecG [K03075]
  secY (KUV85_17435): preprotein translocase subunit SecY [K03076]
  yajC (KUV85_05960): preprotein translocase subunit YajC [K03210]
  yidC (KUV85_13215): membrane protein insertase YidC [K03217]
  secA (KUV85_01265): preprotein translocase subunit SecA [K03070; EC 7.4.2.8]
  ftsY (KUV85_02490): signal recognition particle-docking protein FtsY [K03110]
  ffh (KUV85_02510): signal recognition particle protein [K03106; EC 3.6.5.4]
  tatA (KUV85_05075): twin-arginine translocase TatA/TatE family subunit [K03116]
  KUV85_09070: Sec-independent protein translocase subunit TatB [K03117]
  tatC (KUV85_05080): twin-arginine translocase subunit TatC [K03118]

This pathway is Bacterial secretion system - Nocardioides panacisoli.
KEGG pathway npc03070
Class: Environmental Information Processing > Membrane transport
